# alpha-Linolenic acid metabolism - Anopheles nili
KEGG pathway anil00592
Organism: Anopheles nili (Eukaryotes > Animals > Insects > Diptera)
Genes are placed on KEGG's reference pathway by orthology. The organism may not use every step.
Only part of this genome's gene assignments is listed here.
Class: Metabolism > Lipid metabolism

Reactions
- Phosphatidylcholine => (9Z,12Z,15Z)-Octadecatrienoic acid. Phosphatidylcholine + H2O <=> 1-Acyl-sn-glycero-3-phosphocholine + (9Z,12Z,15Z)-Octadecatrienoic acid (R07859, EC 3.1.1.4). Catalysed by calcium-independent phospholipase A2: iPLA2-VIA (128724421).
